Monoterpenoid biosynthesis in Citrobacter murliniae
Subsystem of 67829.4 (emmamglass/ProbioticsAndWomensHealth), a genome-scale metabolic model of Citrobacter murliniae. It holds 3 reactions and 1 gene.
The model file names no subsystems; reactions are grouped by the subsystem or pathway that their identifiers have in BiGG, VMH, KEGG or MetaCyc, so a group may be only a fragment of its pathway.

reaction | equation | compartment | EC | gene rule | PMID
(-)-Limonene,NADPH:oxygen oxidoreductase (6-hydroxylating) | NADPH + O2 + H+ + Limonene => (-)-trans-Carveol + H2O + NADP | cytosol | 1.14.13.48 | ag:AAC25032 | -
Carveol Dehydrogenase | NADP + (-)-trans-Carveol <=> Carvol + NADPH + H+ | cytosol | 1.1.1.243 | ag:AAC25032 | -
(-)-Limonene,NADPH:oxygen oxidoreductase (7-hydroxylating) | NADPH + O2 + H+ + Limonene => Perillyl alcohol + H2O + NADP | cytosol | 1.14.13.49 | ag:AAC25032 | -